One subsystem of 1737.6 (emmamglass/ProbioticsAndWomensHealth), a genome-scale metabolic model of Paraclostridium tenue: 4 reactions and 1 gene.
The model file names no subsystems; reactions are grouped by the subsystem or pathway that their identifiers have in BiGG, VMH, KEGG or MetaCyc, so a group may be only a fragment of its pathway.
Gene identifiers with a prefix, such as cbf:CLI_2250, appear to be sequence matches in KEGG and can belong to other species.

1. Glycochenodeoxycholate amidohydrolase, EC 3.5.1.24
   Glycochenodeoxycholate + H2O <=> Chenodiol + Glycine  (cytosol)
   Genes: cbf:CLI_2250

2. Glycocholate amidohydrolase, EC 3.5.1.24
   Glycocholate + H2O <=> Cholate + Glycine  (cytosol)
   Genes: cbf:CLI_2250

3. Taurocholate amidohydrolase, EC 3.5.1.24
   Taurocholate + H2O <=> Taurine + Cholate  (cytosol)
   Genes: cbf:CLI_2250

4. chenodeoxycholoyltaurine amidohydrolase, EC 3.5.1.24, 3.5.1.74
   Taurochenodeoxycholate + H2O <=> Taurine + Chenodiol  (cytosol)
   Genes: cbf:CLI_2250

Subsystem: Primary bile acid biosynthesis